Organism: Capsicum annuum
Source: MapMan bin assignment (PLAZA 5.0)

Component (1):
CAN.G65.170

Component YIP4 (2):
CAN.G32.5, CAN.G5.10

Component YIP5 (1):
CAN.G1077.16

MapMan bin: Vesicle trafficking > exocytic trafficking > secretory vesicle trafficking > ECHIDNA-YIP trafficking complex
Identifier: 22.5.3.2
Parent bin: Vesicle trafficking > exocytic trafficking > secretory vesicle trafficking
Child terms with annotated genes: Vesicle trafficking > exocytic trafficking > secretory vesicle trafficking > ECHIDNA-YIP trafficking complex > component ECHIDNA (1); Vesicle trafficking > exocytic trafficking > secretory vesicle trafficking > ECHIDNA-YIP trafficking complex > component YIP4 (2); Vesicle trafficking > exocytic trafficking > secretory vesicle trafficking > ECHIDNA-YIP trafficking complex > component YIP5 (1)
